Pentose phosphate pathway in Pseudoduganella albidiflava DSM 17472

Genome GCF_004322755.1 (Betaproteobacteria); 5 of 8 orthologous groups present.

- Zwf, Glucose-6-phosphate dehydrogenase (COG0364; EC 1.1.1.49): EYF70_RS04735 (WP_131144374.1, 490 aa), EYF70_RS09395 (WP_131145162.1, 487 aa)
  D-glucose 6-phosphate + NADP(+) = 6-phospho-D-glucono-1,5-lactone + NADPH + H(+)
- Rpe, Ribulose-5-phosphate 3-epimerase (COG0036; EC 5.1.3.1): EYF70_RS25045 (WP_131147813.1, 221 aa)
  D-ribulose 5-phosphate = D-xylulose 5-phosphate
- RpiA, Ribose 5-phosphate isomerase A (COG0120; EC 5.3.1.6): EYF70_RS04840 (WP_131144394.1, 225 aa)
  aldehydo-D-ribose 5-phosphate = D-ribulose 5-phosphate
- TktA, Transketolase (COG0021; EC 2.2.1.1): EYF70_RS22915 (WP_131147457.1, 665 aa)
  D-sedoheptulose 7-phosphate + D-glyceraldehyde 3-phosphate = aldehydo-D-ribose 5-phosphate + D-xylulose 5-phosphate
- TalB, Transaldolase (COG0176; EC 2.2.1.2): EYF70_RS04715 (WP_131144371.1, 309 aa)
  D-sedoheptulose 7-phosphate + D-glyceraldehyde 3-phosphate = D-erythrose 4-phosphate + beta-D-fructose 6-phosphate
Not found in this genome: Pgl (COG0363), Gnd (COG0362), RpiB (COG0698)
